MapMan bin: RNA processing > organelle machinery > pre-RNA splicing > mitochondrial RNA splicing > splicing factor (MISF74)
Species: Glycine max
Database: MapMan bin assignment (MapMan store resource 533)
Identifier: 16.6.1.2.13
Parent bin: RNA processing > organelle machinery > pre-RNA splicing > mitochondrial RNA splicing

Genes assigned to this bin (2):
- glyma.03g261200
- glyma.19g260300
